A pathway in Gallus gallus.

Steps of the pathway:
- KAT2B leads to PTF1A (PMID 18834332)
- PTF1A -- High level
- PTF1A leads to Acinar-specific genes (with RBPJL; PMID 17938243)
- PTF1A leads to NKX6-1 (PMID 18519637)
- PTF1A leads to PROX1 (PMID 18519637)
- PTF1A leads to Pancreas specification (PMID 18519637)
- High level inhibits Endocrine pancreas (PMID 18519637)
- High level leads to Exocrine pancreas (PMID 18519637)
- NKX6-1 leads to Endocrine pancreas (PMID 9603781, 10938085)
- PROX1 leads to Endocrine pancreas (PMID 16122728)
- CTNNB1 leads to PTF1A (PMID 17222338)
- FGF10 leads to PTF1A (PMID 16386727)
- miR-18a inhibits PTF1A (Our unpublished data)
- miR-145 inhibits PTF1A (Our unpublished data)
- miR-495 inhibits PTF1A (Our unpublished data)
- NOTCH1 leads to HES1 (PMID 16201968)
- HES1 inhibits PTF1A (PMID 16201968)
- RBPJ leads to PDX1 (with PTF1A; PMID 17803961, 17403901)
- PDX1 leads to Pancreas specification
- RBPJ leads to HES1 (PMID 17849436)
- RBPJ leads to RBPJL (with PTF1A; PMID 17938243)
- RBPJ leads to PDX1 (PMID 17849436)
- PDX1 leads to Exocrine pancreas
- Low level -- PTF1A
- Low level leads to Endocrine pancreas (PMID 18519637)
- Chymotrypsinogen leads to Exocrine pancreas

Gene products (11): PDX1, RBPJ, NKX6-1, CTNNB1, HES1, PROX1, NOTCH1, FGF10, KAT2B, RBPJL, PTF1A

This is the pathway: PTF1A related regulatory pathway
Organism: Gallus gallus. WikiPathways WP4147.
This pathway was inferred from Mus musculus pathway WP201 (rev 69113)] with a 81.0% conversion rate.
Classified as: transcription factor mediated signaling pathway

By summarizing published data together with our own results, this pathway shows a complicated relationships between transcriptional factors, miRNAs and some functional genes which are correlated together to generate a whole sight in early mouse development centered around Ptf1a, although there are some hypothetical relationships and the distinct development of dorsal and ventral pancreas in very early stage is neglected.

Diagram labels: Symbols:; Documented interaction, positive; Proved interaction from our study, negative; Documented interaction, not in mouse
References:
- Wiebe, P O et al. (2007) Ptf1a binds to and activates area III, a highly conserved region of the Pdx1 promoter that mediates early pancreas-wide Pdx1 expression Mol Cell Biol. PMID 17403901
- Junfeng Wang et al. (2005) Prox1 activity controls pancreas morphogenesis and participates in the production of "secondary transition" pancreatic endocrine cells Developmental Biology. PMID 16122728
- Wells, J M et al. (2007) Wnt/beta-catenin signaling is required for development of the exocrine pancreas BMC Dev Biol. PMID 17222338
- Rodolosse, A et al. (2008) P/CAF modulates the activity of the transcription factor p48/PTF1a involved in pancreatic acinar differentiation Biochem J. PMID 18834332
- Jacquemin, P et al. (2006) An endothelial-mesenchymal relay pathway regulates early phases of pancreas development Dev Biol. PMID 16386727
- Fujikura, J et al. (2007) Rbp-j regulates expansion of pancreatic epithelial cells and their differentiation into exocrine cells during mouse development Dev Dyn. PMID 17849436
- Miyatsuka, T et al. (2007) Ptf1a and RBP-J cooperate in activating Pdx1 gene expression through binding to Area III Biochem Biophys Res Commun. PMID 17803961
- Dong, P D et al. (2008) Graded levels of Ptf1a differentially regulate endocrine and exocrine fates in the developing pancreas Genes Dev. PMID 18519637
- Watada H et al. (2000) Transcriptional and Translational Regulation of -Cell Differentiation Factor Nkx6.1 J Biol Chem. PMID 10938085
- Masui, T et al. (2007) Early pancreatic development requires the vertebrate Suppressor of Hairless (RBPJ) in the PTF1 bHLH complex Genes Dev. PMID 17938243
- Oster A et al. (1998) Rat endocrine pancreatic development in relation to two homeobox gene products (Pdx-1 and Nkx 6.1) J Histochem Cytochem. PMID 9603781
- Ghosh, B et al. (2006) Interactions between hairy/enhancer of split-related proteins and the pancreatic transcription factor Ptf1-p48 modulate function of the PTF1 transcriptional complex Biochem J. PMID 16201968